Chromatin organisation > post-translational histone modification > histone acetylation > NuA4 histone acetyltransferase complex > module shared with NuA4/SWR1 complexes > component ARP4
Zea mays, MapMan bin assignment (MapMan store resource 537)

Identifier: 12.3.2.1.5.1
Parent bin: Chromatin organisation > post-translational histone modification > histone acetylation > NuA4 histone acetyltransferase complex > module shared with NuA4/SWR1 complexes

Genes assigned to this bin (1):
- LOC100279759 (uncharacterized LOC100279759)
